Organism: Oryza sativa Japonica Group
Source: MapMan bin assignment (MapMan store resource 541)

Genes assigned to this bin (3):
- LOC4325991 (mannose-6-phosphate isomerase 1)
- LOC4350861 (mannose-6-phosphate isomerase 1)
- LOC_Os09g22090

MapMan bin: Carbohydrate metabolism > mannose metabolism > phosphomannose isomerase (PMI)
Identifier: 3.6.1
Parent bin: Carbohydrate metabolism > mannose metabolism
